Organism: Pedobacter lusitanus. Proteins placed by automatic annotation (unreviewed entries).

Other members. Genes: cysM (TH53_11025, A0A0D0F699), TH53_11020 (A0A0D0GIS0)

Pathway: L-cysteine biosynthesis (amino-acid biosynthesis) in Pedobacter lusitanus.
